Organism: Canis lupus familiaris

Ligands in cell-cell communication lists:
- EFNA4: listed by ConnectomeDB2025; inferred from the human pair; PMID 22568954
- EFNB1: listed by ConnectomeDB2025; inferred from the human pair; PMID 22568954, 28408722
- EFNB2: listed by ConnectomeDB2025; inferred from the human pair; PMID 12051776, 16357318, 22568954, 24348920, 7534404, 9718367
- EFNB3: listed by ConnectomeDB2025; inferred from the human pair; PMID 22568954, 8755474
- EPO (Erythropoietin): listed by ConnectomeDB2025; inferred from the human pair; PMID 26481148

Receptor: EPHB4